A KEGG organism pathway
Organism: Dialister sp. UW_FK_DIAL1_1 (Prokaryotes > Bacteria > other Bacillota > Dialister)
Derived from the reference map by orthology, which does not show that the pathway is active here.
Only part of this genome's gene assignments is listed here.

Genes:
rfe (ACFWUL_10135): UDP-GlcNAc:undecaprenyl-phosphate/decaprenyl-phosphate GlcNAc-1-phosphate transferase [K02851; EC 2.7.8.33, 2.7.8.35]

Name of this pathway: Exopolysaccharide biosynthesis - Dialister sp. UW_FK_DIAL1_1
KEGG pathway diu00543
Class: Metabolism > Glycan biosynthesis and metabolism

Extracellular polysaccharides or exopolysaccharides (EPS) are diverse macromolecules synthesized by microorganisms and secreted into the surrounding environment. Major parts of biofilms for bacterial communities are formed by exopolysaccharides, such as colonic acid, alginate, Psl polysaccharide, poly-N-acetyl-glucosamine and vibrio polysaccharide. Other examples of EPSs include amylovoran and stewartan in plant-pathogenic bacteria, as well as industrially used xanthan.
